Lipoprotein biosynthesis (diacylglyceryl transfer) in Flavobacterium beibuense F44-8

Class: Protein modification. Proteins placed by automatic annotation (unreviewed entries).

Member: phosphatidylglycerol--prolipoprotein diacylglyceryl transferase (EC 2.5.1.145). Genes: lgt (Q763_07360, A0A0A2LS24)
  L-cysteinyl-[prolipoprotein] + a 1,2-diacyl-sn-glycero-3-phospho-(1'-sn-glycerol) = an S-1,2-diacyl-sn-glyceryl-L-cysteinyl-[prolipoprotein] + sn-glycerol 1-phosphate + H(+) [RHEA:56712]
